Fatty acid biosynthesis - Pseudonocardia alni
KEGG pathway palq00061
Organism: Pseudonocardia alni (Prokaryotes > Bacteria > Actinomycetota > Pseudonocardia)
The steps and any description are KEGG's general ones. This genome's genes are matched to them by orthology.
Only part of this genome's gene assignments is listed here.
Class: Metabolism > Lipid metabolism

Reactions:
  Acetyl-CoA <=> Malonyl-CoA. ATP + Acetyl-CoA + HCO3- <=> ADP + Orthophosphate + Malonyl-CoA (R00742, EC 6.4.1.2). Catalysed by acetyl-CoA carboxylase biotin carboxyl carrier protein: PaSha_27645.
  Hexadecanoic acid => Palmitoyl-CoA. ATP + Hexadecanoic acid + CoA <=> AMP + Palmitoyl-CoA + Diphosphate (R01280, EC 6.2.1.3). Catalysed by long-chain-fatty-acid---CoA ligase: PaSha_25290.
  Long-chain fatty acid => Long-chain acyl-CoA. ATP + Long-chain fatty acid + CoA <=> AMP + Diphosphate + Long-chain acyl-CoA (R00390, EC 6.2.1.3). Catalysed by long-chain-fatty-acid---CoA ligase: PaSha_25290.

Modules complete in this genome:
  beta-Oxidation, acyl-CoA synthesis (M00086)
